# Valine, leucine and isoleucine degradation - Chryseomicrobium aureum WGS1526
KEGG pathway cauu00280
Organism: Chryseomicrobium aureum WGS1526
Derived from the reference map by orthology, which does not show that the pathway is active here.
Only part of this genome's gene assignments is listed here.
Class: Metabolism > Amino acid metabolism

## Reactions
* (R)-Methylmalonyl-CoA <=> Succinyl-CoA (R00833, EC 5.4.99.2). Catalysed by methylmalonyl-CoA mutase: scpA (ACF3OH_07130).
